Protein homeostasis > ubiquitin-proteasome system > 26S proteasome > 19S regulatory particle > ATPase components > regulatory component RPT4
Magnolia biondii, MapMan bin assignment (PLAZA 5.0)

Identifier: 19.2.5.2.1.4
Parent bin: Protein homeostasis > ubiquitin-proteasome system > 26S proteasome > 19S regulatory particle > ATPase components

Genes assigned to this bin (2):
- MBI16_g23835_MAGBIO
- MBI10_g00747_MAGBIO
